IMP biosynthesis via de novo pathway in Rotaria socialis

Class: Purine metabolism. Proteins placed by automatic annotation (unreviewed entries).

Sub-pathway: 5-amino-1-(5-phospho-D-ribosyl)imidazole-4-carboxamide from 5-amino-1-(5-phospho-D-ribosyl)imidazole-4-carboxylate
Step 2 of 2: adenylosuccinate lyase (EC 4.3.2.2). Genes: UJA718_LOCUS14827 (A0A817XH13), UJA718_LOCUS15526 (A0A820PPZ6)
  (2S)-2-[5-amino-1-(5-phospho-beta-D-ribosyl)imidazole-4-carboxamido]succinate = 5-amino-1-(5-phospho-beta-D-ribosyl)imidazole-4-carboxamide + fumarate [RHEA:23920]
  N(6)-(1,2-dicarboxyethyl)-AMP = fumarate + AMP [RHEA:16853]

Not placed at a step:
Other members. Genes: UJA718_LOCUS6313 (A0A820B5F5), UJA718_LOCUS14576 (A0A821RYF0)
